Lipopolysaccharide biosynthesis in Halovibrio variabilis

Class: Bacterial outer membrane biogenesis. Proteins placed by automatic annotation (unreviewed entries).

Member: 3-deoxy-8-phosphooctulonate synthase (EC 2.5.1.55). Genes: kdsA (HVA01_26860, A0A511UR41)
  D-arabinose 5-phosphate + phosphoenolpyruvate + H2O = 3-deoxy-alpha-D-manno-2-octulosonate-8-phosphate + phosphate [RHEA:14053]
